Organism: Chitinolyticbacter meiyuanensis SYBC-H1, genome GCF_008033135.1 (Betaproteobacteria); 22 of 26 orthologous groups of one pathway present.

- AlaS, Alanyl-tRNA synthetase (COG0013; EC 6.1.1.7): FLM21_RS13210 (WP_148716016.1, 877 aa)
- ArgS, Arginyl-tRNA synthetase (COG0018; EC 6.1.1.19): FLM21_RS06545 (WP_148714792.1, 572 aa)
- AspS, Aspartyl-tRNA synthetase (COG0173; EC 6.1.1.12): FLM21_RS17535 (WP_148716810.1, 600 aa)
- CysS, Cysteinyl-tRNA synthetase (COG0215; EC 6.1.1.16): FLM21_RS11410 (WP_148715686.1, 459 aa)
- GatA, Asp-tRNAAsn/Glu-tRNAGln amidotransferase A subunit or related amidase (COG0154; EC 6.3.5.7): FLM21_RS01745 (WP_148713917.1, 467 aa), FLM21_RS04510 (WP_148714423.1, 483 aa)
- GatB, Asp-tRNAAsn/Glu-tRNAGln amidotransferase B subunit (COG0064): FLM21_RS04520 (WP_148714425.1, 475 aa)
- GatC, Asp-tRNAAsn/Glu-tRNAGln amidotransferase C subunit (COG0721): FLM21_RS04500 (WP_148714421.1, 95 aa)
- GlyS, Glycyl-tRNA synthetase beta subunit (COG0751; EC 6.1.1.14): FLM21_RS03050 (WP_148714153.1, 687 aa)
- GlyQ, Glycyl-tRNA synthetase alpha subunit (COG0752; EC 6.1.1.14): FLM21_RS03040 (WP_148714151.1, 295 aa)
- HisS, Histidyl-tRNA synthetase (COG0124; EC 6.1.1.21): FLM21_RS10045 (WP_148715436.1, 428 aa)
- IleS, Isoleucyl-tRNA synthetase (COG0060; EC 6.1.1.5): FLM21_RS10775 (WP_148715571.1, 954 aa)
- LeuS, Leucyl-tRNA synthetase (COG0495; EC 6.1.1.4): FLM21_RS03510 (WP_148714241.1, 875 aa)
- LysU, Lysyl-tRNA synthetase (class II) (COG1190; EC 6.1.1.6): FLM21_RS11020 (WP_148715614.1, 501 aa)
- MetG, Methionyl-tRNA synthetase (COG0143; EC 6.1.1.10): FLM21_RS11270 (WP_148715661.1, 721 aa)
- PheS, Phenylalanyl-tRNA synthetase alpha subunit (COG0016; EC 6.1.1.20): FLM21_RS17245 (WP_148716752.1, 328 aa)
- PheT, Phenylalanyl-tRNA synthetase beta subunit (COG0072; EC 6.1.1.20): FLM21_RS17240 (WP_148716751.1, 784 aa)
- ProS, Prolyl-tRNA synthetase (COG0442; EC 6.1.1.15): FLM21_RS07660 (WP_148715007.1, 570 aa)
- SerS, Seryl-tRNA synthetase (COG0172; EC 6.1.1.11): FLM21_RS08775 (WP_148715210.1, 428 aa)
- TrpS, Tryptophanyl-tRNA synthetase (COG0180; EC 6.1.1.2): FLM21_RS12285 (WP_148715838.1, 458 aa), FLM21_RS16230 (WP_148716570.1, 278 aa)
- TyrS, Tyrosyl-tRNA synthetase (COG0162; EC 6.1.1.1): FLM21_RS08065 (WP_148715083.1, 412 aa)
- ThrS, Threonyl-tRNA synthetase (COG0441; EC 6.1.1.3): FLM21_RS17265 (WP_148716756.1, 634 aa)
- ValS, Valyl-tRNA synthetase (COG0525; EC 6.1.1.9): FLM21_RS03645 (WP_148714266.1, 940 aa)
Not found in this genome: AsnS (COG0017), GRS1 (COG0423), LysS (COG1384), SepRS (COG2024)

Pathway or system: Aminoacyl-tRNA synthetases.
